# Lysine degradation - Granulicella sp. WH15
KEGG pathway grw00310
Organism: Granulicella sp. WH15 (Prokaryotes > Bacteria > Acidobacteriota > Granulicella)
The steps and any description are KEGG's general ones. This genome's genes are matched to them by orthology.
Class: Metabolism > Amino acid metabolism

Reactions
  5-Oxopentanoate <=> Glutarate. 5-Oxopentanoate + NAD+ + H2O <=> Glutarate + NADH + H+ (R02401, EC 1.2.1.20). Catalysed by succinate-semialdehyde dehydrogenase / glutarate-semialdehyde dehydrogenase: FTO74_13565.
  Acetoacetyl-CoA => Acetyl-CoA. 2 Acetyl-CoA <=> CoA + Acetoacetyl-CoA (R00238, EC 2.3.1.9). Catalysed by acetyl-CoA C-acetyltransferase: FTO74_17120.
  Enzyme N6-(dihydrolipoyl)lysine => Enzyme N6-(lipoyl)lysine. Enzyme N6-(dihydrolipoyl)lysine + NAD+ <=> Enzyme N6-(lipoyl)lysine + NADH + H+ (R07618, EC 1.8.1.4). Catalysed by dihydrolipoyl dehydrogenase: lpdA (FTO74_00050).
  (S)-5-Amino-3-oxohexanoic acid => Acetoacetate + L-3-Aminobutyryl-CoA. (S)-5-Amino-3-oxohexanoic acid + Acetyl-CoA <=> L-3-Aminobutyryl-CoA + Acetoacetate (R10564, EC 2.3.1.247). Catalysed by 3-keto-5-aminohexanoate cleavage enzyme: FTO74_11760.
  4-Trimethylammoniobutanal => 4-Trimethylammoniobutanoate. 4-Trimethylammoniobutanal + NAD+ + H2O <=> 4-Trimethylammoniobutanoate + NADH + H+ (R03283, EC 1.2.1.3). Catalysed by aldehyde dehydrogenase (NAD+): FTO74_09940.
